Iron-sulfur cluster biosynthesis in Kingella negevensis

Class: Cofactor biosynthesis. Proteins placed by automatic annotation (unreviewed entries).

Member: cysteine desulfurase (EC 2.8.1.7). Genes: iscS (KEBURONENSIS_01719, A0A238HH98)
  (sulfur carrier)-H + L-cysteine = (sulfur carrier)-SH + L-alanine [RHEA:43892]
